Carbon fixation pathways in prokaryotes - Evansella cellulosilytica
KEGG pathway bco00720
Organism: Evansella cellulosilytica (Prokaryotes > Bacteria > Bacilli > Evansella)
Projected from a reference pathway through KEGG orthologs, so not all of it need apply to this organism.
Class: Metabolism > Energy metabolism

Phosphate acetyltransferase-acetate kinase pathway, acetyl-CoA => acetate (module M00579, complete in this genome)
(1) Acetyl-CoA <=> Acetyl phosphate. Acetyl-CoA + Orthophosphate <=> CoA + Acetyl phosphate (R00230, EC 2.3.1.8). Catalysed by phosphate acetyltransferase: Bcell_4133.
(2) Acetyl phosphate <=> Acetate. ATP + Acetate <=> ADP + Acetyl phosphate (R00315, EC 2.7.2.1). Catalysed by acetate kinase: Bcell_3245.

Reductive citrate cycle (Arnon-Buchanan cycle) (module M00173, partly present)
(1) Acetyl-CoA => Pyruvate. 2 Reduced ferredoxin + Acetyl-CoA + CO2 + 2 H+ <=> 2 Oxidized ferredoxin + Pyruvate + CoA (R01196, EC 1.2.7.1, 1.2.7.11). Catalysed by pyruvate ferredoxin oxidoreductase alpha subunit: Bcell_2176; pyruvate ferredoxin oxidoreductase gamma subunit: Bcell_2177; 2-oxoglutarate/2-oxoacid ferredoxin oxidoreductase subunit alpha: Bcell_2425, Bcell_0769; 2-oxoglutarate/2-oxoacid ferredoxin oxidoreductase subunit beta: Bcell_2424, Bcell_0770.
(2) Pyruvate => Phosphoenolpyruvate. Reaction R00199 or R00206. No gene is listed for this step.
(3) Phosphoenolpyruvate => Oxaloacetate. Orthophosphate + Oxaloacetate <=> H2O + Phosphoenolpyruvate + CO2 (R00345, EC 4.1.1.31). Catalysed by phosphoenolpyruvate carboxylase: Bcell_3679.
(4) Oxaloacetate => (S)-Malate. (S)-Malate + NAD+ <=> Oxaloacetate + NADH + H+ (R00342, EC 1.1.1.37). Catalysed by malate dehydrogenase: Bcell_3218.
(5) (S)-Malate <=> Fumarate. (S)-Malate <=> Fumarate + H2O (R01082, EC 4.2.1.2). Catalysed by fumarate hydratase, class I: Bcell_0805; fumarate hydratase, class II: Bcell_1951, Bcell_2287.
(6) Fumarate <=> Succinate. Quinone + Succinate <=> Hydroquinone + Fumarate (R02164, EC 1.3.5.1). Catalysed by succinate dehydrogenase flavoprotein subunit: Bcell_3156; succinate dehydrogenase iron-sulfur subunit: Bcell_3155; succinate dehydrogenase cytochrome b subunit: Bcell_3157.
(7) Succinate => Succinyl-CoA. ATP + Succinate + CoA <=> ADP + Orthophosphate + Succinyl-CoA (R00405, EC 6.2.1.5). Catalysed by succinyl-CoA synthetase alpha subunit: Bcell_2514; succinyl-CoA synthetase beta subunit: Bcell_2515.
(8) Succinyl-CoA => 2-Oxoglutarate. 2 Reduced ferredoxin + Succinyl-CoA + CO2 + 2 H+ <=> 2 Oxidized ferredoxin + 2-Oxoglutarate + CoA (R01197, EC 1.2.7.11, 1.2.7.3). Catalysed by 2-oxoglutarate/2-oxoacid ferredoxin oxidoreductase subunit alpha: Bcell_2425, Bcell_0769; 2-oxoglutarate/2-oxoacid ferredoxin oxidoreductase subunit beta: Bcell_2424, Bcell_0770.
(9) 2-Oxoglutarate => Isocitrate. Isocitrate + NADP+ <=> 2-Oxoglutarate + CO2 + NADPH + H+ (R00267, EC 1.1.1.42). Catalysed by isocitrate dehydrogenase: Bcell_2843, Bcell_3219.
(10) Isocitrate => cis-Aconitate. Isocitrate <=> cis-Aconitate + H2O (R01900, EC 4.2.1.3). Catalysed by aconitate hydratase: Bcell_2140.
(11) cis-Aconitate => Citrate. Citrate <=> cis-Aconitate + H2O (R01325, EC 4.2.1.3). Catalysed by aconitate hydratase: Bcell_2140.
(12) Citrate => (3S)-Citryl-CoA. Reaction R01322. No gene is listed for this step.
(13) (3S)-Citryl-CoA => Oxaloacetate + Acetyl-CoA. Reaction R00354. No gene is listed for this step.

Further reactions
* Acetyl-CoA => Malonyl-CoA. ATP + Acetyl-CoA + HCO3- <=> ADP + Orthophosphate + Malonyl-CoA (R00742, EC 6.4.1.2). Catalysed by acetyl-CoA carboxylase, biotin carboxylase subunit: Bcell_1711; acetyl-CoA carboxylase carboxyl transferase subunit alpha: Bcell_3226; acetyl-CoA carboxylase carboxyl transferase subunit beta: Bcell_3227; acetyl-CoA carboxylase biotin carboxyl carrier protein: Bcell_1710.
* (R)-Methylmalonyl-CoA <=> Succinyl-CoA (R00833, EC 5.4.99.2). Catalysed by methylmalonyl-CoA mutase, N-terminal domain: Bcell_1744; methylmalonyl-CoA mutase, C-terminal domain: Bcell_1745.
* Acetoacetyl-CoA => Acetyl-CoA. 2 Acetyl-CoA <=> CoA + Acetoacetyl-CoA (R00238, EC 2.3.1.9). Catalysed by acetyl-CoA C-acetyltransferase: Bcell_4117.
* 10-Formyltetrahydrofolate => 5,10-Methenyltetrahydrofolate. 5,10-Methenyltetrahydrofolate + H2O <=> 10-Formyltetrahydrofolate + H+ (R01655, EC 3.5.4.9). Catalysed by methylenetetrahydrofolate dehydrogenase (NADP+) / methenyltetrahydrofolate cyclohydrolase: Bcell_1714.
* 5,10-Methenyltetrahydrofolate => 5,10-Methylenetetrahydrofolate. 5,10-Methylenetetrahydrofolate + NADP+ <=> 5,10-Methenyltetrahydrofolate + NADPH (R01220, EC 1.5.1.5). Catalysed by methylenetetrahydrofolate dehydrogenase (NADP+) / methenyltetrahydrofolate cyclohydrolase: Bcell_1714.
* Acetate => Acetyl-CoA. ATP + Acetate + CoA <=> AMP + Diphosphate + Acetyl-CoA (R00235, EC 6.2.1.1). Catalysed by acetyl-CoA synthetase: Bcell_1949.

Modules complete in this genome
* Phosphate acetyltransferase-acetate kinase pathway, acetyl-CoA => acetate (M00579)
